Organism: Sphaerotilus mobilis. Proteins placed by automatic annotation (unreviewed entries).

Sub-pathway: D-glyceraldehyde 3-phosphate and glycerone phosphate from D-glucose
Step 2 of 4: glucose-6-phosphate isomerase (EC 5.3.1.9). Genes: pgi (EV685_2667, A0A4Q7LFU3)
  alpha-D-glucose 6-phosphate = beta-D-fructose 6-phosphate [RHEA:11816]
Step 3 of 4: diphosphate--fructose-6-phosphate 1-phosphotransferase (EC 2.7.1.90). Genes: pfp (EV685_2342, A0A4Q7LLQ3)
  beta-D-fructose 6-phosphate + diphosphate = beta-D-fructose 1,6-bisphosphate + phosphate + H(+) [RHEA:13613]
Step 3 of 4: 6-phosphofructokinase (EC 2.7.1.11). Genes: pfkA (EV685_2157, A0A4Q7LJB8)
  beta-D-fructose 6-phosphate + ATP = beta-D-fructose 1,6-bisphosphate + ADP + H(+) [RHEA:16109]
Step 4 of 4: fructose-bisphosphate aldolase (EC 4.1.2.13). Genes: EV685_3853 (A0A4Q7LC70), EV685_1935 (A0A4Q7LLI1)
  beta-D-fructose 1,6-bisphosphate = D-glyceraldehyde 3-phosphate + dihydroxyacetone phosphate [RHEA:14729]

Sub-pathway: D-glyceraldehyde 3-phosphate from glycerone phosphate
Step 1 of 1: triose-phosphate isomerase (EC 5.3.1.1). Genes: tpiA (EV685_0777, A0A4Q7LVG0)
  D-glyceraldehyde 3-phosphate = dihydroxyacetone phosphate [RHEA:18585]

Sub-pathway: pyruvate from D-glyceraldehyde 3-phosphate
Step 2 of 5: phosphoglycerate kinase (EC 2.7.2.3). Genes: pgk (EV685_3850, A0A4Q7L8Q8)
  (2R)-3-phosphoglycerate + ATP = (2R)-3-phospho-glyceroyl phosphate + ADP [RHEA:14801]
Step 3 of 5: phosphoglycerate mutase (2,3-diphosphoglycerate-dependent) (EC 5.4.2.11); phosphoglycerate mutase (2,3-diphosphoglycerate-independent) (EC 5.4.2.12). Genes: gpmA (EV685_2806, A0A4Q7LIG2)
  (2R)-2-phosphoglycerate = (2R)-3-phosphoglycerate [RHEA:15901]
Step 4 of 5: phosphopyruvate hydratase (EC 4.2.1.11). Genes: eno (EV685_3425, A0A4Q7LDU2)
  (2R)-2-phosphoglycerate = phosphoenolpyruvate + H2O [RHEA:10164]
Step 5 of 5: pyruvate kinase (EC 2.7.1.40). Genes: EV685_3852 (A0A4Q7LBM6)
  pyruvate + ATP = phosphoenolpyruvate + ADP + H(+) [RHEA:18157]

Pathway: glycolysis (carbohydrate degradation) in Sphaerotilus mobilis.
